A KEGG organism pathway
Organism: Mycetohabitans rhizoxinica (Prokaryotes > Bacteria > Betaproteobacteria > Mycetohabitans)
Derived from the reference map by orthology, which does not show that the pathway is active here.

Genes
  Small Subunit Ribosomal RNA (16S_rRNA-1): ssuRNA; 16S rRNA [K01977]
  Small Subunit Ribosomal RNA (16S_rRNA-2): ssuRNA; 16S rRNA [K01977]
  Small Subunit Ribosomal RNA (16S_rRNA-3): ssuRNA; 16S rRNA [K01977]
  Large Subunit Ribosomal RNA (23S_rRNA-1): lsuRNA; 23S rRNA [K01980]
  Large Subunit Ribosomal RNA (23S_rRNA-2): lsuRNA; 23S rRNA [K01980]
  Large Subunit Ribosomal RNA (23S_rRNA-3): lsuRNA; 23S rRNA [K01980]
  5S_RNA-1: 5S RNA [K01985]
  5S_RNA-2: 5S RNA [K01985]
  5S_RNA-3: 5S RNA [K01985]
  RBRH_01717: SSU ribosomal protein S1P [K02945]
  RBRH_03576: SSU ribosomal protein S2P [K02967]
  RBRH_02366: SSU ribosomal protein S3P [K02982]
  RBRH_02344: SSU ribosomal protein S4P [K02986]
  RBRH_02354: SSU ribosomal protein S5P [K02988]
  RBRH_03695: SSU ribosomal protein S6P [K02990]
  RBRH_01229: SSU ribosomal protein S7P [K02992]
  RBRH_02357: SSU ribosomal protein S8P [K02994]
  RBRH_02070: SSU ribosomal protein S9P [K02996]
  RBRH_04209: SSU ribosomal protein S10P [K02946]
  RBRH_02346: SSU ribosomal protein S11P [K02948]
  RBRH_01230: SSU ribosomal protein S12P [K02950]
  RBRH_02347: SSU ribosomal protein S13P [K02952]
  RBRH_02358: SSU ribosomal protein S14P [K02954]
  RBRH_02518: SSU ribosomal protein S15P [K02956]
  RBRH_01739: SSU ribosomal protein S16P [K02959]
  RBRH_02363: SSU ribosomal protein S17P [K02961]
  RBRH_03693: SSU ribosomal protein S18P [K02963]
  RBRH_02368: SSU ribosomal protein S19P [K02965]
  RBRH_03319: SSU ribosomal protein S20P [K02968]
  RBRH_00361: SSU ribosomal protein S21P [K02970]
  RBRH_00567: SSU ribosomal protein S21P [K02970]
  RBRH_01156: SSU ribosomal protein S21P [K02970]
  RBRH_01699: LSU ribosomal protein L1P [K02863]
  RBRH_02369: LSU ribosomal protein L2P [K02886]
  RBRH_02372: LSU ribosomal protein L3P [K02906]
  RBRH_02371: LSU ribosomal protein L1E (= L4P) [K02926]
  RBRH_02359: LSU ribosomal protein L5P [K02931]
  RBRH_03692: LSU ribosomal protein L9P [K02939]
  RBRH_01701: LSU ribosomal protein L10P [K02864]
  RBRH_01698: LSU ribosomal protein L11P [K02867]
  RBRH_01702: LSU ribosomal protein L12P (L7/L12) [K02935]
  RBRH_02071: LSU ribosomal protein L13P [K02871]
  RBRH_02361: LSU ribosomal protein L14P [K02874]
  RBRH_02352: LSU ribosomal protein L15P [K02876]
  RBRH_02365: LSU ribosomal protein L16P [K02878]
  RBRH_02342: LSU ribosomal protein L17P [K02879]
  RBRH_02355: LSU ribosomal protein L18P [K02881]
  RBRH_01742: LSU ribosomal protein L19P [K02884]
  RBRH_02831: LSU ribosomal protein L20P [K02887]
  RBRH_03234: LSU ribosomal protein L21P [K02888]
  RBRH_02367: LSU ribosomal protein L22P [K02890]
  RBRH_02370: LSU ribosomal protein L23P [K02892]
  RBRH_02360: LSU ribosomal protein L24P [K02895]
  RBRH_02151: LSU ribosomal protein L25P [K02897]
  RBRH_03233: LSU ribosomal protein L27P [K02899]
  RBRH_00923: LSU ribosomal protein L28P [K02902]
  RBRH_02364: LSU ribosomal protein L29P [K02904]
  RBRH_02353: LSU ribosomal protein L30P [K02907]
  RBRH_03757: LSU ribosomal protein L31P [K02909]
  RBRH_02613: LSU ribosomal protein L32P [K02911]
  RBRH_00925: LSU ribosomal protein L33P [K02913]
  RBRH_00965: LSU ribosomal protein L34P [K02914]
  RBRH_02830: LSU ribosomal protein L35P [K02916]
  RBRH_02349: LSU ribosomal protein L36P [K02919]

Name of this pathway: Ribosome - Mycetohabitans rhizoxinica
KEGG pathway brh03010
Class: Genetic Information Processing > Translation
